# Amino sugar and nucleotide sugar metabolism - Apostichopus japonicus (Japanese sea cucumber)
KEGG pathway ajj00520
Organism: Apostichopus japonicus (Japanese sea cucumber) (Eukaryotes > Animals > other Deuterostomes > Echinoderms)
Genes are placed on KEGG's reference pathway by orthology. The organism may not use every step.
Only part of this genome's gene assignments is listed here.
Class: Metabolism > Glycan biosynthesis and metabolism

UDP-GlcNAc biosynthesis, eukaryotes, Fru-6P => UDP-GlcNAc (module M00892, complete in this genome)
(1) D-Fructose 6-phosphate => D-Glucosamine 6-phosphate. L-Glutamine + D-Fructose 6-phosphate <=> L-Glutamate + D-Glucosamine 6-phosphate (R00768, EC 2.6.1.16). Catalysed by glutamine---fructose-6-phosphate transaminase (isomerizing): 139968692.
(2) D-Glucosamine 6-phosphate => N-Acetyl-D-glucosamine 6-phosphate. Acetyl-CoA + D-Glucosamine 6-phosphate <=> CoA + N-Acetyl-D-glucosamine 6-phosphate (R02058, EC 2.3.1.4). Catalysed by glucosamine-phosphate N-acetyltransferase: 139971668.
(3) N-Acetyl-D-glucosamine 6-phosphate <=> N-Acetyl-alpha-D-glucosamine 1-phosphate (R08193, EC 5.4.2.3). Catalysed by phosphoacetylglucosamine mutase: 139967521.
(4) N-Acetyl-alpha-D-glucosamine 1-phosphate => UDP-N-acetyl-alpha-D-glucosamine. UTP + N-Acetyl-alpha-D-glucosamine 1-phosphate <=> Diphosphate + UDP-N-acetyl-alpha-D-glucosamine (R00416, EC 2.7.7.23). Catalysed by UDP-N-acetylglucosamine/UDP-N-acetylgalactosamine diphosphorylase: 139983839.

UDP-Glc biosynthesis, Glc => UDP-Glc (module M00549, complete in this genome)
(1) alpha-D-Glucose => alpha-D-Glucose 6-phosphate. ATP + alpha-D-Glucose <=> ADP + alpha-D-Glucose 6-phosphate (R01786, EC 2.7.1.1). Catalysed by hexokinase: 139967762.
(2) alpha-D-Glucose 6-phosphate <=> D-Glucose 1-phosphate. D-Glucose 1-phosphate <=> alpha-D-Glucose 6-phosphate (R00959, EC 5.4.2.2). Catalysed by phosphoglucomutase: 139973983; phosphoglucomutase / phosphopentomutase: 139979894.
(3) D-Glucose 1-phosphate <=> UDP-glucose. UTP + D-Glucose 1-phosphate <=> Diphosphate + UDP-glucose (R00289, EC 2.7.7.9). Catalysed by UTP--glucose-1-phosphate uridylyltransferase: 139971905.

GDP-Man biosynthesis, Man => GDP-Man (module M01015, complete in this genome)
(1) D-Mannose => D-Mannose 6-phosphate. ATP + D-Mannose <=> ADP + D-Mannose 6-phosphate (R01326, EC 2.7.1.1). Catalysed by hexokinase: 139967762.
(2) D-Mannose 6-phosphate <=> D-Mannose 1-phosphate (R01818, EC 5.4.2.8). Catalysed by phosphomannomutase: 139959437.
(3) D-Mannose 1-phosphate <=> GDP-mannose. GTP + D-Mannose 1-phosphate <=> Diphosphate + GDP-mannose (R00885, EC 2.7.7.13). Catalysed by mannose-1-phosphate guanylyltransferase: 139961763, 139964871.

UDP-Gal biosynthesis, Gal => UDP-Gal (module M00554, complete in this genome)
(1) alpha-D-Galactose => alpha-D-Galactose 1-phosphate. ATP + alpha-D-Galactose <=> ADP + alpha-D-Galactose 1-phosphate (R01092, EC 2.7.1.6). Catalysed by galactokinase: 139959648.
(2) alpha-D-Galactose 1-phosphate <=> UDP-alpha-D-galactose. UDP-glucose + alpha-D-Galactose 1-phosphate <=> D-Glucose 1-phosphate + UDP-alpha-D-galactose (R00955, EC 2.7.7.12). Catalysed by UDPglucose--hexose-1-phosphate uridylyltransferase: 139978343.

GDP-L-Fuc biosynthesis, L-Fuc => GDP-L-Fuc (module M01001, complete in this genome)
(1) L-Fucose => L-Fucose 1-phosphate. ATP + L-Fucose <=> ADP + L-Fucose 1-phosphate (R03161, EC 2.7.1.52). Catalysed by fucokinase: 139965506.
(2) L-Fucose 1-phosphate <=> GDP-L-fucose. GTP + L-Fucose 1-phosphate <=> Diphosphate + GDP-L-fucose (R01951, EC 2.7.7.30). Catalysed by fucose-1-phosphate guanylyltransferase: 139979356.

UDP-Xyl/L-Ara biosynthesis, UDP-Glc => UDP-Xyl => UDP-L-Ala (module M00997, partly present)
(1) UDP-glucose => UDP-glucuronate. UDP-glucose + H2O + 2 NAD+ <=> UDP-glucuronate + 2 NADH + 2 H+ (R00286, EC 1.1.1.22). Catalysed by UDPglucose 6-dehydrogenase: 139978203.
(2) UDP-glucuronate => UDP-D-xylose. UDP-glucuronate <=> UDP-D-xylose + CO2 (R01384, EC 4.1.1.35). Catalysed by UDP-glucuronate decarboxylase: 139975463, 139975651, 139976469, 139976486.
(3) UDP-D-xylose <=> UDP-L-arabinose. Reaction R01473.

Further reactions
  N-Acetyl-alpha-D-galactosamine 1-phosphate <=> UDP-N-acetyl-D-galactosamine. UTP + N-Acetyl-alpha-D-galactosamine 1-phosphate <=> Diphosphate + UDP-N-acetyl-D-galactosamine (R10183, EC 2.7.7.83). Catalysed by UDP-N-acetylglucosamine/UDP-N-acetylgalactosamine diphosphorylase: 139983839.
  N-Acetyl-D-glucosamine => N-Acetyl-D-glucosamine 6-phosphate. ATP + N-Acetyl-D-glucosamine <=> ADP + N-Acetyl-D-glucosamine 6-phosphate (R01201, EC 2.7.1.59). Catalysed by N-acetylglucosamine kinase: 139968021.
  D-Fructose 6-phosphate <=> D-Mannose 6-phosphate. D-Mannose 6-phosphate <=> D-Fructose 6-phosphate (R00772, EC 5.3.1.8). Catalysed by mannose-6-phosphate isomerase: 139974773.
  UDP-glucose <=> UDP-alpha-D-galactose (R00291, EC 5.1.3.2). Catalysed by UDP-glucose 4-epimerase: 139974196, 139974197.
  D-Glucuronate => D-Glucuronate 1-phosphate. ATP + D-Glucuronate <=> ADP + D-Glucuronate 1-phosphate (R01476, EC 2.7.1.43). Catalysed by glucuronokinase: 139977402.
  D-Glucosamine 6-phosphate => D-Fructose 6-phosphate. D-Glucosamine 6-phosphate + H2O <=> D-Fructose 6-phosphate + Ammonia (R00765, EC 3.5.99.6). Catalysed by glucosamine-6-phosphate deaminase: 139979529.
  N-Acetyl-D-mannosamine => N-Acetyl-D-mannosamine 6-phosphate. ATP + N-Acetyl-D-mannosamine <=> ADP + N-Acetyl-D-mannosamine 6-phosphate (R02705, EC 2.7.1.60). Catalysed by bifunctional UDP-N-acetylglucosamine 2-epimerase / N-acetylmannosamine kinase: 139967692.
  N-Acetyl-D-glucosamine 6-phosphate => D-Glucosamine 6-phosphate. N-Acetyl-D-glucosamine 6-phosphate + H2O <=> D-Glucosamine 6-phosphate + Acetate (R02059, EC 3.5.1.25). Catalysed by N-acetylglucosamine-6-phosphate deacetylase: 139979647.
  D-Glucosamine => D-Glucosamine 6-phosphate. ATP + D-Glucosamine <=> ADP + D-Glucosamine 6-phosphate (R01961, EC 2.7.1.1). Catalysed by hexokinase: 139967762.
  Chitobiose => N-Acetyl-D-glucosamine. Chitobiose + H2O <=> 2 N-Acetyl-D-glucosamine (R00022, EC 3.2.1.52). Catalysed by hexosaminidase: 139978303.
  alpha-D-Glucose 6-phosphate <=> beta-D-Fructose 6-phosphate (R02740, EC 5.3.1.9). Catalysed by glucose-6-phosphate isomerase: 139960396.
  alpha-D-Glucose 6-phosphate <=> D-Fructose 6-phosphate (R13199, EC 5.3.1.9). Catalysed by glucose-6-phosphate isomerase: 139960396.
  D-Fructose => D-Fructose 6-phosphate. ATP + D-Fructose <=> ADP + D-Fructose 6-phosphate (R00760, EC 2.7.1.1). Catalysed by hexokinase: 139967762.
  N-Acetyl-D-galactosamine => N-Acetyl-alpha-D-galactosamine 1-phosphate. N-Acetyl-D-galactosamine + ATP <=> N-Acetyl-alpha-D-galactosamine 1-phosphate + ADP (R08967, EC 2.7.1.157). Catalysed by N-acetylgalactosamine kinase: 139978826.

Modules complete in this genome
  UDP-Glc biosynthesis, Glc => UDP-Glc (M00549)
  UDP-Gal biosynthesis, Gal => UDP-Gal (M00554)
  UDP-GlcNAc biosynthesis, eukaryotes, Fru-6P => UDP-GlcNAc (M00892)
  UDP-GlcNAc biosynthesis, GlcNAc => UDP-GlcNAc (M01003)
  GDP-Man biosynthesis, Man => GDP-Man (M01015)
  GDP-L-Fuc biosynthesis, L-Fuc => GDP-L-Fuc (M01001)
  GDP-Man biosynthesis, Fru-6P => GDP-Man (M01000)
